One subsystem of AGORA2 Bacteroides fragilis ERR2230126, a genome-scale metabolic model of Bacteroides fragilis ERR2230126, version 2.01: 30 reactions and 18 genes.

- 45 D-alanine + 45 ATP + Prenol-45n teichoic acid → 45 AMP + 45 H2O + 45 Diphosphate + Prenol-45n teichoic acid-alanine substituted in the cytosol. D-alanine-polyphosphoribitol ligase, encoded by unknown gene and ERR2230126.contigs.RAST.CDS.713 and unknown genes.
- Acetyl-CoA + D-Glucosamine 1-phosphate → N-Acetyl-D-glucosamine 1-phosphate + CoA + H+ in the cytosol. glucosamine-1-phosphate N-acetyltransferase (EC 2.3.1.157), no gene assigned.
- ATP + Ammonium + Undecaprenyl-diphospho-N-acetylmuramoyl-(N-acetylglucosamine)-L-alanyl-D-glutamyl-L-lysyl-D-alanyl-D-alanine → ADP + H+ + phosphate + Undecaprenyl-diphospho-N-acetylmuramoyl-(N-acetylglucosamine)-L-alanyl-D-glutaminyl-L-lysyl-D-alanyl-D-alanine in the cytosol. glutamine synthetase (uaaAgld) (EC 6.3.1.2), encoded by ERR2230126.contigs.RAST.CDS.4753.
- D-Glucosamine 1-phosphate ⇌ D-Glucosamine 6-phosphate in the cytosol. phosphoglucosamine mutase (EC 5.4.2.10), encoded by ERR2230126.contigs.RAST.CDS.4299.
- dTDP-4-dehydro-6-deoxy-alpha-D-glucose(2-) → dTDP-4-dehydro-6-deoxy-L-mannose(2-) in the cytosol. DTDP-4-Dehydrorhamnose 3, 5-Epimerase (EC 5.1.3.13), encoded by ERR2230126.contigs.RAST.CDS.3557 or ERR2230126.contigs.RAST.CDS.4707.
- Myristoyllipoteichoic acid (n=24), linked, unsubstituted + 24 UDP-N-acetyl-alpha-D-glucosamine(2-) ⇌ 24 H+ + Myristoyllipoteichoic acid (n=24), linked, N-acetyl-D-glucosamine + 24 UDP in the cytosol. myristoyl-lipoteichoic acid synthesis (n=24), linked, N-acetylglucosamine substituted (EC 2.7.8.-), encoded by ERR2230126.contigs.RAST.CDS.93 or ERR2230126.contigs.RAST.CDS.4513.
- Palmitoyllipoteichoic acid (n=24), linked, unsubstituted + 24 UDP-N-acetyl-alpha-D-glucosamine(2-) ⇌ 24 H+ + Palmitoyllipoteichoic acid (n=24), linked, N-acetyl-D-glucosamine + 24 UDP in the cytosol. palmitoyl-lipoteichoic acid synthesis (n=24), linked, N-acetylglucosamine substituted (EC 2.7.8.-), encoded by ERR2230126.contigs.RAST.CDS.4513 or ERR2230126.contigs.RAST.CDS.93.
- Stearoyllipoteichoic acid (n=24), linked, unsubstituted + 24 UDP-N-acetyl-alpha-D-glucosamine(2-) ⇌ 24 H+ + Stearoyllipoteichoic acid (n=24), linked, N-acetyl-D-glucosamine + 24 UDP in the cytosol. stearoyl-lipoteichoic acid synthesis (n=24), linked, N-acetylglucosamine substituted (EC 2.7.8.-), encoded by ERR2230126.contigs.RAST.CDS.4513 or ERR2230126.contigs.RAST.CDS.93.
- Anteisopentadecanoyllipoteichoic acid (n=24), linked, unsubstituted + 24 UDP-N-acetyl-alpha-D-glucosamine(2-) ⇌ Anteisopentadecanoyllipoteichoic acid (n=24), linked, N-acetyl-D-glucosamine + 24 H+ + 24 UDP in the cytosol. anteisopentadecanoyl-lipoteichoic acid synthesis (n=24), linked, N-acetylglucosamine substituted (EC 2.7.8.-), encoded by ERR2230126.contigs.RAST.CDS.93 or ERR2230126.contigs.RAST.CDS.4513.
- Anteisoheptadecanoyllipoteichoic acid (n=24), linked, unsubstituted + 24 UDP-N-acetyl-alpha-D-glucosamine(2-) ⇌ Anteisoheptadecanoyllipoteichoic acid (n=24), linked, N-acetyl-D-glucosamine + 24 H+ + 24 UDP in the cytosol. anteisoheptadecanoyl-lipoteichoic acid synthesis (n=24), linked, N-acetylglucosamine substituted (EC 2.7.8.-), encoded by ERR2230126.contigs.RAST.CDS.4513 or ERR2230126.contigs.RAST.CDS.93.
- Isotetradecanoyllipoteichoic acid (n=24), linked, unsubstituted + 24 UDP-N-acetyl-alpha-D-glucosamine(2-) ⇌ 24 H+ + Isotetradecanoyllipoteichoic acid (n=24), linked, N-acetyl-D-glucosamine + 24 UDP in the cytosol. isotetradecanoyl-lipoteichoic acid synthesis (n=24), linked, N-acetylglucosamine substituted (EC 2.7.8.-), encoded by ERR2230126.contigs.RAST.CDS.93 or ERR2230126.contigs.RAST.CDS.4513.
- Isopentadecanoyllipoteichoic acid (n=24), linked, unsubstituted + 24 UDP-N-acetyl-alpha-D-glucosamine(2-) ⇌ 24 H+ + Isopentadecanoyllipoteichoic acid (n=24), linked, N-acetyl-D-glucosamine + 24 UDP in the cytosol. isopentadecanoyl-lipoteichoic acid synthesis (n=24), linked, N-acetylglucosamine substituted (EC 2.7.8.-), encoded by ERR2230126.contigs.RAST.CDS.93 or ERR2230126.contigs.RAST.CDS.4513.
- Isohexadecanoyllipoteichoic acid (n=24), linked, unsubstituted + 24 UDP-N-acetyl-alpha-D-glucosamine(2-) ⇌ 24 H+ + Isohexadecanoyllipoteichoic acid (n=24), linked, N-acetyl-D-glucosamine + 24 UDP in the cytosol. isohexadecanoyl-lipoteichoic acid synthesis (n=24), linked, N-acetylglucosamine substituted (EC 2.7.8.-), encoded by ERR2230126.contigs.RAST.CDS.4513 or ERR2230126.contigs.RAST.CDS.93.
- Isoheptadecanoyllipoteichoic acid (n=24), linked, unsubstituted + 24 UDP-N-acetyl-alpha-D-glucosamine(2-) ⇌ 24 H+ + Isoheptadecanoyllipoteichoic acid (n=24), linked, N-acetyl-D-glucosamine + 24 UDP in the cytosol. isoheptadecanoyl-lipoteichoic acid synthesis (n=24), linked, N-acetylglucosamine substituted (EC 2.7.8.-), encoded by ERR2230126.contigs.RAST.CDS.4513 or ERR2230126.contigs.RAST.CDS.93.
- 45 UDP-N-acetyl-D-galactosamine(2-) + 45 UDP-D-glucuronate ⇌ 45 H+ + teichuronic acid (GlcA + GalNac, 45 repeating unit) + 45 UDP + 45 UMP in the cytosol. teichuronic acid n=45 unlinked GalNAc-GlcA repeated, encoded by ERR2230126.contigs.RAST.CDS.3577 and unknown genes.
- H+ + NADPH + UDP-N-acetyl-3-O-(1-carboxyvinyl)-D-glucosamine → NADP+ + UDP-N-acetylmuramate in the cytosol. UDP-N-acetylenolpyruvoylglucosamine reductase (EC 1.1.1.158), encoded by ERR2230126.contigs.RAST.CDS.294.
- L-alanine + ATP + UDP-N-acetylmuramate → ADP + H+ + phosphate + UDP-N-acetylmuramoyl-L-alanine in the cytosol. UDP-N-acetylmuramoyl-L-alanine synthetase (EC 6.3.2.8), encoded by ERR2230126.contigs.RAST.CDS.3151.
- ATP + D-Glutamate + UDP-N-acetylmuramoyl-L-alanine → ADP + H+ + phosphate + UDP-N-acetylmuramoyl-L-alanyl-D-glutamate in the cytosol. UDP-N-acetylmuramoyl-L-alanyl-D-glutamate synthetase (EC 6.3.2.9), encoded by ERR2230126.contigs.RAST.CDS.3154.
- meso-2,6-Diaminoheptanedioate + ATP + UDP-N-acetylmuramoyl-L-alanyl-D-glutamate → ADP + H+ + phosphate + UDP-N-acetylmuramoyl-L-alanyl-D-gamma-glutamyl-meso-2,6-diaminopimelate in the cytosol. UDP-N-acetylmuramoyl-L-alanyl-D-glutamyl-meso-2,6-diaminopimelate synthetase (EC 6.3.2.13), encoded by ERR2230126.contigs.RAST.CDS.3156.
- D-Alanyl-D-alanine + ATP + UDP-N-acetylmuramoyl-L-alanyl-D-gamma-glutamyl-meso-2,6-diaminopimelate → ADP + H+ + phosphate + UDP-N-acetylmuramoyl-L-alanyl-D-glutamyl-meso-2,6-diaminopimeloyl-D-alanyl-D-alanine in the cytosol. UDP-N-acetylmuramoyl-L-alanyl-D-glutamyl-meso-2,6-diaminopimeloyl-D-alanyl-D-alanine synthetase (EC 6.3.2.15), no gene assigned.
- Undecaprenyl phosphate + UDP-N-acetylmuramoyl-L-alanyl-D-glutamyl-meso-2,6-diaminopimeloyl-D-alanyl-D-alanine → Undecaprenyl-diphospho-N-acetylmuramoyl-L-alanyl-D-glutamyl-meso-2,6-diaminopimeloyl-D-alanyl-D-alanine + UMP in the cytosol. phospho-N-acetylmuramoyl-pentapeptide-transferase (meso-2,6-diaminopimelate) (EC 2.7.8.13), encoded by ERR2230126.contigs.RAST.CDS.3155.
- UDP-N-acetyl-alpha-D-glucosamine(2-) + Undecaprenyl-diphospho-N-acetylmuramoyl-L-alanyl-D-glutamyl-meso-2,6-diaminopimeloyl-D-alanyl-D-alanine → H+ + Undecaprenyl-diphospho-N-acetylmuramoyl-(N-acetylglucosamine)-L-ala-D-glu-meso-2,6-diaminopimeloyl-D-ala-D-ala + UDP in the cytosol. UDP-N-acetylglucosamine-N-acetylmuramyl-(pentapeptide)pyrophosphoryl-undecaprenol N-acetylglucosamine transferase (EC 2.4.1.227), encoded by ERR2230126.contigs.RAST.CDS.3152.
- ATP + Ammonium + Undecaprenyl-diphospho-N-acetylmuramoyl-(N-acetylglucosamine)-L-ala-D-glu-meso-2,6-diaminopimeloyl-D-ala-D-ala → ADP + H+ + phosphate + Undecaprenyl-diphospho-N-acetylmuramoyl-(N-acetylglucosamine)-L-alanyl-D-glutaminyl-meso-2,6-diaminopimeloyl-D-alanyl-D-alanine in the cytosol. glutamine synthetase (uaagmda) (EC 6.3.1.2), encoded by ERR2230126.contigs.RAST.CDS.4753.
- Peptidoglycan polymer (n-1 subunits) + H+ + Undecaprenyl-diphospho-N-acetylmuramoyl-(N-acetylglucosamine)-L-ala-D-glu-meso-2,6-diaminopimeloyl-D-ala-D-ala → Peptidoglycan polymer (n subunits) + CO2 + Undecaprenyl diphosphate in the cytosol. Peptidoglycan subunit synthesis, encoded by ERR2230126.contigs.RAST.CDS.2754.
- H2O + Undecaprenyl diphosphate → H+ + phosphate + Undecaprenyl phosphate in the cytosol. undecaprenyl-diphosphatase (EC 3.6.1.27), encoded by ERR2230126.contigs.RAST.CDS.1044.
- UDP-N-acetyl-alpha-D-glucosamine(2-) + Undecaprenyl phosphate → UMP + Undecaprenyl diphospho N-acetyl-glucosamine in the cytosol. UDP-N-acetylglucosamine:undecaprenylphosphate N-acetylglucosamine -1-phosphate transferase (EC 2.7.8.33), encoded by ERR2230126.contigs.RAST.CDS.93 or ERR2230126.contigs.RAST.CDS.4513.
- UDP-N-acetylmuramoyl-L-alanyl-gamma-D-glutamyl-L-lysyl-D-alanyl-D-alanine + Undecaprenyl phosphate → Undecaprenyl-diphospho-N-acetylmuramoyl-L-alanyl-gamma-D-glutamyl-L-lysyl-D-alanyl-D-alanine + UMP in the cytosol. phospho-N-acetylmuramoyl-pentapeptide-transferase (gamma-glutamate) (EC 2.7.8.13), encoded by ERR2230126.contigs.RAST.CDS.3155.
- Undecaprenyl-diphospho-N-acetylmuramoyl-L-alanyl-gamma-D-glutamyl-L-lysyl-D-alanyl-D-alanine + UDP-N-acetyl-alpha-D-glucosamine(2-) → H+ + Undecaprenyl-diphospho-N-acetylmuramoyl-(N-acetylglucosamine)-L-alanyl-gamma-D-glutamyl-L-lysyl-D-alanyl-D-alanine + UDP in the cytosol. UDP-N-acetylglucosamine-N-acetylmuramyl-(pentapeptide)pyrophosphoryl-undecaprenol N-acetylglucosamine transferase (EC 2.4.1.227), encoded by ERR2230126.contigs.RAST.CDS.3152.
- ATP + Ammonium + Undecaprenyl-diphospho-N-acetylmuramoyl-(N-acetylglucosamine)-L-alanyl-gamma-D-glutamyl-L-lysyl-D-alanyl-D-alanine → ADP + H+ + phosphate + Undecaprenyl-diphospho-N-acetylmuramoyl-(N-acetylglucosamine)-L-alanyl-D-isoglutaminyl-L-lysyl-D-alanyl-D-alanine in the cytosol. glutamine synthetase (uaaGgla) (EC 6.3.1.2), encoded by ERR2230126.contigs.RAST.CDS.4753.
- Farnesyl diphosphate + 8 Isopentenyl diphosphate → 8 Diphosphate + Undecaprenyl diphosphate in the cytosol. Undecaprenyl diphosphate synthase (EC 2.5.1.31), encoded by ERR2230126.contigs.RAST.CDS.3821 or ERR2230126.contigs.RAST.CDS.1971.

Genes: ERR2230126.contigs.RAST.CDS.93, ERR2230126.contigs.RAST.CDS.4513, ERR2230126.contigs.RAST.CDS.713, ERR2230126.contigs.RAST.CDS.4753, ERR2230126.contigs.RAST.CDS.3155, ERR2230126.contigs.RAST.CDS.2754, ERR2230126.contigs.RAST.CDS.4299, ERR2230126.contigs.RAST.CDS.3557, ERR2230126.contigs.RAST.CDS.4707, ERR2230126.contigs.RAST.CDS.3577, ERR2230126.contigs.RAST.CDS.3156, ERR2230126.contigs.RAST.CDS.3152, ERR2230126.contigs.RAST.CDS.3154, ERR2230126.contigs.RAST.CDS.3151, ERR2230126.contigs.RAST.CDS.294, ERR2230126.contigs.RAST.CDS.1044, ERR2230126.contigs.RAST.CDS.3821, ERR2230126.contigs.RAST.CDS.1971

Subsystem: Cell wall biosynthesis